One subsystem of Prubens (Penicillium-GEMs), a genome-scale metabolic model of Penicillium rubens: 6 reactions and 11 genes.
The model file names no subsystems; reactions are grouped by the subsystem or pathway that their identifiers have in BiGG, VMH, KEGG or MetaCyc, so a group may be only a fragment of its pathway.

1. no name ENZRXN-24110
   3-hydroxy-4-methyl-benzoate + H+ + oxygen + NADH => H2O + 4-methylgentisate + NAD+  (CCO-CYTOSOL)
   Genes: PCH_Pc20g04890 or N7525_007608 [PCH_Pc21g10230] or N7525_007857 [PCH_Pc21g12910] or PCH_Pc22g17670

2. no name ENZRXN-24120
   oxygen + 4-methylgentisate => (2E)-3-methyl-4,6-dioxohept-2-enedioate + H+  (CCO-CYTOSOL)
   Genes: N7525_008697 [PCH_Pc20g02510] or PCH_Pc22g17660

3. no name ENZRXN-24109
   H2O + (2E)-3-methyl-4,6-dioxohept-2-enedioate => pyruvate + H+ + citraconate  (CCO-CYTOSOL)
   Genes: N7525_000288 [PCH_Pc13g02270] or N7525_000128 [PCH_Pc14g01270] or PCH_Pc20g02520 or N7525_005495 [PCH_Pc22g07400] or N7525_004572 [PCH_Pc22g17680]

4. no name ENZRXN-24111
   NADH + oxygen + H+ + 3-hydroxy-5-methyl-benzoate => H2O + 3-methylgentisate + NAD+  (CCO-CYTOSOL)
   Genes: PCH_Pc20g04890 or N7525_007608 [PCH_Pc21g10230] or N7525_007857 [PCH_Pc21g12910] or PCH_Pc22g17670

5. no name ENZRXN-24118
   oxygen + 3-methylgentisate => (2E)-2-methyl-4,6-dioxohept-2-enedioate + H+  (CCO-CYTOSOL)
   Genes: N7525_008697 [PCH_Pc20g02510] or PCH_Pc22g17660

6. no name ENZRXN-24108
   (2E)-2-methyl-4,6-dioxohept-2-enedioate + H2O => pyruvate + citraconate + H+  (CCO-CYTOSOL)
   Genes: N7525_000288 [PCH_Pc13g02270] or N7525_000128 [PCH_Pc14g01270] or PCH_Pc20g02520 or N7525_005495 [PCH_Pc22g07400] or N7525_004572 [PCH_Pc22g17680]

Subsystem: 2,5-xylenol and 3,5-xylenol degradation